CMP-3-deoxy-D-manno-octulosonate biosynthesis in Yersinia canariae

Class: Nucleotide-sugar biosynthesis. Proteins placed by automatic annotation (unreviewed entries).

Sub-pathway: CMP-3-deoxy-D-manno-octulosonate from 3-deoxy-D-manno-octulosonate and CTP
Step 1 of 1: 3-deoxy-manno-octulosonate cytidylyltransferase (EC 2.7.7.38). Genes: kdsB (F0T03_08570, A0A857EYA5)
  3-deoxy-alpha-D-manno-oct-2-ulosonate + CTP = CMP-3-deoxy-beta-D-manno-octulosonate + diphosphate [RHEA:23448]
